Organism: Amycolatopsis acidicola. Proteins placed by automatic annotation (unreviewed entries).

Sub-pathway: S-adenosylmethioninamine from S-adenosyl-L-methionine
Step 1 of 1: adenosylmethionine decarboxylase (EC 4.1.1.50). Genes: speD (FPZ12_022670, A0A5N0UZ78)
  S-adenosyl-L-methionine + H(+) = S-adenosyl 3-(methylsulfanyl)propylamine + CO2 [RHEA:15981]

Pathway: S-adenosylmethioninamine biosynthesis (amine and polyamine biosynthesis) in Amycolatopsis acidicola.
